Chorismate biosynthesis in Streptomyces bauhiniae

Class: Metabolic intermediate biosynthesis. Proteins placed by automatic annotation (unreviewed entries).

Sub-pathway: chorismate from D-erythrose 4-phosphate and phosphoenolpyruvate
Step 1 of 7: 3-deoxy-7-phosphoheptulonate synthase (EC 2.5.1.54). Genes: E5083_18560 (A0A4Z1D315), E5083_11595 (A0A4Z1D815)
  D-erythrose 4-phosphate + phosphoenolpyruvate + H2O = 7-phospho-2-dehydro-3-deoxy-D-arabino-heptonate + phosphate [RHEA:14717]
Step 2 of 7: 3-dehydroquinate synthase (EC 4.2.3.4). Genes: aroB (E5083_25600, A0A4Z1CW09)
  7-phospho-2-dehydro-3-deoxy-D-arabino-heptonate = 3-dehydroquinate + phosphate [RHEA:21968]
Step 3 of 7: 3-dehydroquinate dehydratase (EC 4.2.1.10). Genes: aroQ (E5083_10815, A0A4Z1D6Z2)
  3-dehydroquinate = 3-dehydroshikimate + H2O [RHEA:21096]
Step 5 of 7: shikimate kinase (EC 2.7.1.71). Genes: aroK (E5083_25605, A0A4Z1CVW4)
  shikimate + ATP = 3-phosphoshikimate + ADP + H(+) [RHEA:13121]
Step 6 of 7: 3-phosphoshikimate 1-carboxyvinyltransferase (EC 2.5.1.19). Genes: aroA (E5083_03280, A0A4Z1DHQ9)
  3-phosphoshikimate + phosphoenolpyruvate = 5-O-(1-carboxyvinyl)-3-phosphoshikimate + phosphate [RHEA:21256]
Step 7 of 7: chorismate synthase (EC 4.2.3.5). Genes: aroC (E5083_25610, A0A4Z1CVR6)
  5-O-(1-carboxyvinyl)-3-phosphoshikimate = chorismate + phosphate [RHEA:21020]
